Organism: Hydrogenivirga caldilitoris. Proteins placed by automatic annotation (unreviewed entries).

Sub-pathway: L-methionine from S-methyl-5-thio-alpha-D-ribose 1-phosphate
Step 1 of 6: S-methyl-5-thioribose-1-phosphate isomerase (EC 5.3.1.23). Genes: mtnA (BCF55_1212, A0A497XRM0)
  5-(methylsulfanyl)-alpha-D-ribose 1-phosphate = 5-(methylsulfanyl)-D-ribulose 1-phosphate [RHEA:19989]
Step 2 of 6: methylthioribulose 1-phosphate dehydratase (EC 4.2.1.109). Genes: mtnB (BCF55_1360, A0A497XQ89)
  5-(methylsulfanyl)-D-ribulose 1-phosphate = 5-methylsulfanyl-2,3-dioxopentyl phosphate + H2O [RHEA:15549]
Step 3 of 6: acireductone synthase (EC 3.1.3.77). Genes: mtnC (BCF55_1706, A0A497XSX5)
  5-methylsulfanyl-2,3-dioxopentyl phosphate + H2O = 1,2-dihydroxy-5-(methylsulfanyl)pent-1-en-3-one + phosphate [RHEA:21700]
Step 5 of 6: acireductone dioxygenase (Fe(2+)-requiring) (EC 1.13.11.54); acireductone dioxygenase (Ni(2+)-requiring) (EC 1.13.11.53). Genes: mtnD (BCF55_1707, A0A497XR06)
  1,2-dihydroxy-5-(methylsulfanyl)pent-1-en-3-one + O2 = 4-methylsulfanyl-2-oxobutanoate + formate + 2 H(+) [RHEA:24504]
  1,2-dihydroxy-5-(methylsulfanyl)pent-1-en-3-one + O2 = 3-(methylsulfanyl)propanoate + CO + formate + 2 H(+) [RHEA:14161]

Pathway: L-methionine biosynthesis via salvage pathway (amino-acid biosynthesis) in Hydrogenivirga caldilitoris.
